Pathway: Virion - Lassa virus and SFTS virus - Leuresthes tenuis (California grunion)
KEGG pathway ltu03273
Organism: Leuresthes tenuis (California grunion) (Eukaryotes > Animals > Fishes > other Teleostei)
Genes are placed on KEGG's reference pathway by orthology. The organism may not use every step.
Only part of this genome's gene assignments is listed here.
Class: Genetic Information Processing > Information processing in viruses

## Genes
- tfr1a (140269352): transferrin receptor [K06503]
- tfr1b (140284749): transferrin receptor [K06503]
- lamp1a (140302041): lysosomal-associated membrane protein 1/2 [K06528]
- lamp2 (140317881): lysosomal-associated membrane protein 1/2 [K06528]
- lamp1b (140319159): lysosomal-associated membrane protein 1/2 [K06528]
- 140272788: myosin-9-like isoform X1 [K10352]
- pcdh1a (140280226): protocadherin delta 1 [K16498]
- pcdh7b (140281924): protocadherin delta 1 [K16498]
- pcdh20 (140302054): protocadherin delta 1 [K16498]
- 140302056: protocadherin delta 1 [K16498]
- pcdh7a (140304614): protocadherin delta 1 [K16498]
- 140317691: protocadherin delta 1 [K16498]
- pcdh11 (140318024): protocadherin delta 1 [K16498]
- pcdh20l (140318231): protocadherin delta 1 [K16498]
